MapMan bin: DNA damage response > homologous recombination repair (HR) > DNA resection MRE11-RAD50-NBS1 (MRN) complex
Species: Gossypium hirsutum
Database: MapMan bin assignment (PLAZA 5.0)
Identifier: 14.3.3
Parent bin: DNA damage response > homologous recombination repair (HR)
Child terms with annotated genes: DNA damage response > homologous recombination repair (HR) > DNA resection MRE11-RAD50-NBS1 (MRN) complex > component MRE11 (4); DNA damage response > homologous recombination repair (HR) > DNA resection MRE11-RAD50-NBS1 (MRN) complex > component RAD50 (2); DNA damage response > homologous recombination repair (HR) > DNA resection MRE11-RAD50-NBS1 (MRN) complex > component NBS1 (2)

DNA damage response > homologous recombination repair (HR) > DNA resection MRE11-RAD50-NBS1 (MRN) complex > component MRE11 (4):
- Gohir.A04G025700
- Gohir.A04G026000
- Gohir.D05G362100
- Gohir.D01G056400

DNA damage response > homologous recombination repair (HR) > DNA resection MRE11-RAD50-NBS1 (MRN) complex > component RAD50 (2):
Gohir.A02G019100 Gohir.D02G022400

DNA damage response > homologous recombination repair (HR) > DNA resection MRE11-RAD50-NBS1 (MRN) complex > component NBS1 (2):
Gohir.A12G053000, Gohir.D12G051500
